Proline biosynthesis in Microcystis aeruginosa NIES-843

Genome GCF_000010625.1 (Cyanobacteriota); 3 of 4 orthologous groups present.

- ProB, Glutamate 5-kinase (COG0263; EC 2.7.2.11): MAE_RS09440 (WP_012265373.1, 379 aa)
- ProA, Gamma-glutamyl phosphate reductase (COG0014; EC 1.2.1.41): MAE_RS13970 (WP_002798032.1, 415 aa), MAE_RS21820 (WP_012267473.1, 431 aa)
- ProC, Pyrroline-5-carboxylate reductase (COG0345; EC 1.5.1.2): MAE_RS24310 (WP_012267871.1, 270 aa)
Not found in this genome: OCDMu (COG2423)
